Cellular respiration > tricarboxylic acid cycle > succinyl-CoA ligase heterodimer > subunit alpha
Malus domestica, MapMan bin assignment (PLAZA 5.0)

Identifier: 2.3.5.1
Parent bin: Cellular respiration > tricarboxylic acid cycle > succinyl-CoA ligase heterodimer

Genes assigned to this bin (2):
- MD06G1239800
- MD14G1245700
